Organism: Haloferax mucosum ATCC BAA-1512. Proteins placed by automatic annotation (unreviewed entries).

Sub-pathway: 2-amino-4-hydroxy-6-hydroxymethyl-7,8-dihydropteridine diphosphate from 7,8-dihydroneopterin triphosphate
Step 3 of 4: dihydroneopterin aldolase (EC 4.1.2.25). Genes: mptD (C440_06827, M0IFZ2)
  7,8-dihydroneopterin = 6-hydroxymethyl-7,8-dihydropterin + glycolaldehyde [RHEA:10540]
Step 4 of 4: 2-amino-4-hydroxy-6-hydroxymethyldihydropteridine diphosphokinase (EC 2.7.6.3). Genes: mptE (C440_11921, M0I8B3)
  6-hydroxymethyl-7,8-dihydropterin + ATP = (7,8-dihydropterin-6-yl)methyl diphosphate + AMP + H(+) [RHEA:11412]

Pathway: tetrahydrofolate biosynthesis (cofactor biosynthesis) in Haloferax mucosum ATCC BAA-1512.
